Erythritol degradation in Paracoccus limosus

Class: Carbohydrate metabolism. Proteins placed by automatic annotation (unreviewed entries).

Member: L-erythrulose-1-phosphate isomerase (EC 5.3.1.33). Genes: tpiA (GL279_03350, A0A844GY77), GL279_11685 (A0A844H356)
  L-erythrulose 1-phosphate = D-erythrulose 4-phosphate [RHEA:49588]
